Organism: Phyllobacterium zundukense. Proteins placed by automatic annotation (unreviewed entries).

Sub-pathway: D-ribose 5-phosphate from D-ribulose 5-phosphate (non-oxidative stage)
Step 1 of 1: ribose-5-phosphate isomerase (EC 5.3.1.6). Genes: rpiA (B5P45_16530, A0A2N9VVK6)
  aldehydo-D-ribose 5-phosphate = D-ribulose 5-phosphate [RHEA:14657]

Sub-pathway: D-glyceraldehyde 3-phosphate and beta-D-fructose 6-phosphate from D-ribose 5-phosphate and D-xylulose 5-phosphate (non-oxidative stage)
Step 2 of 3: transaldolase (EC 2.2.1.2). Genes: tal (B5P45_15710, A0A2N9VWZ1)
  D-sedoheptulose 7-phosphate + D-glyceraldehyde 3-phosphate = D-erythrose 4-phosphate + beta-D-fructose 6-phosphate [RHEA:17053]

Sub-pathway: D-ribulose 5-phosphate from D-glucose 6-phosphate (oxidative stage)
Step 1 of 3: glucose-6-phosphate dehydrogenase (NADP(+)) (EC 1.1.1.49); glucose-6-phosphate dehydrogenase [NAD(P)(+)] (EC 1.1.1.363). Genes: zwf (B5P45_24815, A0A2N9VRY4)
  D-glucose 6-phosphate + NADP(+) = 6-phospho-D-glucono-1,5-lactone + NADPH + H(+) [RHEA:15841]
Step 2 of 3: 6-phosphogluconolactonase (EC 3.1.1.31). Genes: pgl (B5P45_24820, A0A2N9VRY5)
  6-phospho-D-glucono-1,5-lactone + H2O = 6-phospho-D-gluconate + H(+) [RHEA:12556]
Step 3 of 3: phosphogluconate dehydrogenase (NADP(+)-dependent, decarboxylating) (EC 1.1.1.44). Genes: B5P45_27220 (A0A2N9VQ82)
  6-phospho-D-gluconate + NADP(+) = D-ribulose 5-phosphate + CO2 + NADPH [RHEA:10116]

Not placed at a step:
Other members. Genes: B5P45_27500 (A0A2N9VQC7)

Pathway: pentose phosphate pathway (carbohydrate degradation) in Phyllobacterium zundukense.
